L-histidine degradation into L-glutamate in Jiella endophytica

Class: Amino-acid degradation. Proteins placed by automatic annotation (unreviewed entries).

Sub-pathway: N-formimidoyl-L-glutamate from L-histidine
Step 1 of 3: histidine ammonia-lyase (EC 4.3.1.3). Genes: hutH (E3C22_01985, A0A4Y8RTK8)
  L-histidine = trans-urocanate + NH4(+) [RHEA:21232]
Step 2 of 3: urocanate hydratase (EC 4.2.1.49). Genes: hutU (E3C22_01990, A0A4Y8RSG9)
  4-imidazolone-5-propanoate = trans-urocanate + H2O [RHEA:13101]
Step 3 of 3: imidazolonepropionase (EC 3.5.2.7). Genes: hutI (E3C22_01980, A0A4Y8RTX9)
  4-imidazolone-5-propanoate + H2O = N-formimidoyl-L-glutamate [RHEA:23660]
